IMP biosynthesis via de novo pathway in Knoellia koreensis

Class: Purine metabolism. Proteins placed by automatic annotation (unreviewed entries).

Sub-pathway: IMP from 5-formamido-1-(5-phospho-D-ribosyl)imidazole-4-carboxamide
Step 1 of 1: IMP cyclohydrolase (EC 3.5.4.10); phosphoribosylaminoimidazolecarboxamide formyltransferase (EC 2.1.2.3). Genes: purH (HJG52_11080, A0A849HPL4)
  IMP + H2O = 5-formamido-1-(5-phospho-D-ribosyl)imidazole-4-carboxamide [RHEA:18445]
  (6R)-10-formyltetrahydrofolate + 5-amino-1-(5-phospho-beta-D-ribosyl)imidazole-4-carboxamide = 5-formamido-1-(5-phospho-D-ribosyl)imidazole-4-carboxamide + (6S)-5,6,7,8-tetrahydrofolate [RHEA:22192]

Sub-pathway: N(1)-(5-phospho-D-ribosyl)glycinamide from 5-phospho-alpha-D-ribose 1-diphosphate
Step 1 of 2: amidophosphoribosyltransferase (EC 2.4.2.14). Genes: purF (HJG52_18000, A0A849HKR3)
  5-phospho-beta-D-ribosylamine + L-glutamate + diphosphate = 5-phospho-alpha-D-ribose 1-diphosphate + L-glutamine + H2O [RHEA:14905]
Step 2 of 2: phosphoribosylamine--glycine ligase (EC 6.3.4.13). Genes: purD (HJG52_18090, A0A849HDC7)
  5-phospho-beta-D-ribosylamine + glycine + ATP = N(1)-(5-phospho-beta-D-ribosyl)glycinamide + ADP + phosphate + H(+) [RHEA:17453]

Sub-pathway: N(2)-formyl-N(1)-(5-phospho-D-ribosyl)glycinamide from N(1)-(5-phospho-D-ribosyl)glycinamide (10-formyl THF route)
Step 1 of 1: phosphoribosylglycinamide formyltransferase 1 (EC 2.1.2.2). Genes: purN (HJG52_11085, A0A849HGJ9)
  N(1)-(5-phospho-beta-D-ribosyl)glycinamide + (6R)-10-formyltetrahydrofolate = N(2)-formyl-N(1)-(5-phospho-beta-D-ribosyl)glycinamide + (6S)-5,6,7,8-tetrahydrofolate + H(+) [RHEA:15053]

Sub-pathway: 5-amino-1-(5-phospho-D-ribosyl)imidazole from N(2)-formyl-N(1)-(5-phospho-D-ribosyl)glycinamide
Step 1 of 2: phosphoribosylformylglycinamidine synthase (EC 6.3.5.3). Genes: purL (HJG52_18050, A0A849HKS2), purS (HJG52_18060, A0A849HMY4)
  N(2)-formyl-N(1)-(5-phospho-beta-D-ribosyl)glycinamide + L-glutamine + ATP + H2O = 2-formamido-N(1)-(5-O-phospho-beta-D-ribosyl)acetamidine + L-glutamate + ADP + phosphate + H(+) [RHEA:17129]
Step 1 of 2: phosphoribosylformylglycinamidine synthase (EC 6.3.5.3); glutaminase (EC 3.5.1.2). Genes: purQ (HJG52_18055, A0A849HMJ5)
  N(2)-formyl-N(1)-(5-phospho-beta-D-ribosyl)glycinamide + L-glutamine + ATP + H2O = 2-formamido-N(1)-(5-O-phospho-beta-D-ribosyl)acetamidine + L-glutamate + ADP + phosphate + H(+) [RHEA:17129]
  L-glutamine + H2O = L-glutamate + NH4(+) [RHEA:15889]
Step 2 of 2: phosphoribosylformylglycinamidine cyclo-ligase (EC 6.3.3.1). Genes: purM (HJG52_17990, A0A849HDA5)
  2-formamido-N(1)-(5-O-phospho-beta-D-ribosyl)acetamidine + ATP = 5-amino-1-(5-phospho-beta-D-ribosyl)imidazole + ADP + phosphate + H(+) [RHEA:23032]

Sub-pathway: 5-amino-1-(5-phospho-D-ribosyl)imidazole-4-carboxylate from 5-amino-1-(5-phospho-D-ribosyl)imidazole (N5-CAIR route)
Step 1 of 2: 5-(carboxyamino)imidazole ribonucleotide synthase (EC 6.3.4.18). Genes: purK (HJG52_10420, A0A849H978)
  5-amino-1-(5-phospho-beta-D-ribosyl)imidazole + hydrogencarbonate + ATP = 5-carboxyamino-1-(5-phospho-D-ribosyl)imidazole + ADP + phosphate + 2 H(+) [RHEA:19317]
Step 2 of 2: 5-(carboxyamino)imidazole ribonucleotide mutase (EC 5.4.99.18). Genes: purE (HJG52_10415, A0A849HGU4)
  5-carboxyamino-1-(5-phospho-D-ribosyl)imidazole + H(+) = 5-amino-1-(5-phospho-D-ribosyl)imidazole-4-carboxylate [RHEA:13193]

Sub-pathway: 5-amino-1-(5-phospho-D-ribosyl)imidazole-4-carboxamide from 5-amino-1-(5-phospho-D-ribosyl)imidazole-4-carboxylate
Step 1 of 2: phosphoribosylaminoimidazolesuccinocarboxamide synthase (EC 6.3.2.6). Genes: purC (HJG52_18070, A0A849HDT9)
  5-amino-1-(5-phospho-D-ribosyl)imidazole-4-carboxylate + L-aspartate + ATP = (2S)-2-[5-amino-1-(5-phospho-beta-D-ribosyl)imidazole-4-carboxamido]succinate + ADP + phosphate + 2 H(+) [RHEA:22628]
Step 2 of 2: adenylosuccinate lyase (EC 4.3.2.2). Genes: purB (HJG52_15350, A0A849HJC1)
  (2S)-2-[5-amino-1-(5-phospho-beta-D-ribosyl)imidazole-4-carboxamido]succinate = 5-amino-1-(5-phospho-beta-D-ribosyl)imidazole-4-carboxamide + fumarate [RHEA:23920]
  N(6)-(1,2-dicarboxyethyl)-AMP = fumarate + AMP [RHEA:16853]

Sub-pathway: formate from 10-formyl-5,6,7,8-tetrahydrofolate
Step 1 of 1: formyltetrahydrofolate deformylase (EC 3.5.1.10). Genes: purU (HJG52_05935, A0A849HC81)
  (6R)-10-formyltetrahydrofolate + H2O = (6S)-5,6,7,8-tetrahydrofolate + formate + H(+) [RHEA:19833]
